Organism: Schizosaccharomyces pombe

Inferred computationally, by protein orthology, from the curated human pathway; names of forms and residue numbers follow that pathway's proteins.

Steps:

Step 1: SMARCC binds SMARCD
Reaction: 2 SMARCC1,2 + ssr3 -> SMARCC dimer:SMARCDs
Location: nucleoplasm
Where:
  SMARCC1,2 = any of SMARCC1 (ssr1), Homologues of SMARCC2
  Homologues of SMARCC2 = any of SMARCC2 (ssr1), SMARCC2 (ssr2)
  SMARCC dimer:SMARCDs = complex of SMARCC dimers, ssr3
  SMARCC dimers = any of SMARCC1 dimer, SMARCC1:SMARCC2 dimer, SMARCC2 dimer
  SMARCC1 dimer = complex of 2 SMARCC1 (ssr1)
  SMARCC1:SMARCC2 dimer = complex of Homologues of SMARCC2, SMARCC1 (ssr1)
  SMARCC2 dimer = complex of 2 Homologues of SMARCC2
PMID: 33053319, 30343899, 19279220, 8804307, 10078207

Members (3): ssr1, ssr2, ssr3

Pathway: Formation of the polybromo-BAF (pBAF) complex
Reactome R-SPO-9933939

Part of: SWI/SNF chromatin remodelers

PMID: 8895581, 36496390, 11078522, 35477757, 30343899, 11780067, 8804307, 33143733, 38066320, 33053319, 32303701, 32958894, 37031881, 28381560, 18809673, 15985610